L-serine biosynthesis in Pocillopora damicornis

Class: Amino-acid biosynthesis. Proteins placed by automatic annotation (unreviewed entries).

Sub-pathway: L-serine from 3-phospho-D-glycerate
Step 2 of 3: phosphoserine transaminase (EC 2.6.1.52). Genes: pdam_00011251 (A0A3M6U6P0)
  O-phospho-L-serine + 2-oxoglutarate = 3-phosphooxypyruvate + L-glutamate [RHEA:14329]
  4-(phosphooxy)-L-threonine + 2-oxoglutarate = (R)-3-hydroxy-2-oxo-4-phosphooxybutanoate + L-glutamate [RHEA:16573]

Not placed at a step:
Other members. Genes: pdam_00019257 (A0A3M6URN5)
